AGORA2 Pseudomonas putida NB2011: Phenylalanine metabolism
Organism: Pseudomonas putida NB2011
21 reactions and 36 genes.
Reactions are grouped by the subsystem they have in other AGORA2 strains.

- D-Erythrose 4-phosphate + H2O + Phosphoenolpyruvate → 2-Dehydro-3-deoxy-D-arabino-heptonate 7-phosphate + phosphate in the cytoplasm. 3-deoxy-D-arabino-heptulosonate 7-phosphate synthetase (EC 4.1.2.15), encoded by unknown gene and L321_RS04650 and (L321_RS08330 or L321_RS17750). MetaNetX MNXR1486.
- 2-Dehydro-3-deoxy-D-arabino-heptonate 7-phosphate → 3-Dehydroquinate + phosphate in the cytoplasm. 3-dehydroquinate synthase (EC 4.2.3.4), encoded by L321_RS12280. MetaNetX MNXR1594.
- 3-Dehydroquinate → 3-Dehydroshikimate + H2O in the cytoplasm. 3-dehydroquinate dehydratase, irreversible (EC 4.2.1.10), encoded by L321_RS05250 or L321_RS21700. MetaNetX MNXR55233.
- 3-Dehydroshikimate → Protocatechuate + H2O in the cytoplasm. 3-Dehydroshikimate hydro-lyase (EC 4.2.1.118), encoded by L321_RS04335. MetaNetX MNXR68718.
- 3-Dehydroshikimate + H+ + NADPH ⇌ NADP+ + Shikimate in the cytoplasm. shikimate dehydrogenase (EC 1.1.1.25), encoded by L321_RS17115 or L321_RS05255 or L321_RS05415. MetaNetX MNXR55917.
- ATP + Shikimate → ADP + H+ + Shikimate 5-phosphate in the cytoplasm. shikimate kinase (EC 2.7.1.71), encoded by 1330531.3.2421_1.peg. MetaNetX MNXR4842.
- Phosphoenolpyruvate + Shikimate 5-phosphate ⇌ 5-O-(1-Carboxyvinyl)-3-phosphoshikimate + phosphate in the cytoplasm. 3-phosphoshikimate 1-carboxyvinyltransferase (EC 2.5.1.19), encoded by 1330531.3.135_23.peg. MetaNetX MNXR4464.
- 5-O-(1-Carboxyvinyl)-3-phosphoshikimate → chorismate + phosphate in the cytoplasm. chorismate synthase (EC 4.2.3.5), encoded by 1330531.3.952_9.peg. MetaNetX MNXR1160.
- chorismate → Prephenate in the cytoplasm. chorismate mutase (EC 5.4.99.5), encoded by 1330531.3.136_10_13.peg. MetaNetX MNXR1159.
- L-Arogenate + Oxaloacetate ⇌ L-aspartate + Prephenate in the cytoplasm. L-arogenate:2-oxoglutarate aminotransferase (EC 2.6.1.57), encoded by 1330531.3.1056_21.peg or 1330531.3.1539_21.peg or 1330531.3.1578_16.peg or 1330531.3.1587_21.peg or 1330531.3.161_16.peg or 1330531.3.1682_20.peg or 1330531.3.2120_21.peg or 1330531.3.30_21.peg or 1330531.3.3092_21.peg or 1330531.3.3150_21.peg or 1330531.3.3498_21.peg or 1330531.3.3996_21.peg or 1330531.3.613_21.peg or 1330531.3.852_21.peg or 1330531.3.912_21.peg. MetaNetX MNXR8691.
- H+ + Prephenate → CO2 + H2O + keto-phenylpyruvate in the cytoplasm. prephenate dehydratase (EC 4.2.1.51), encoded by 1330531.3.136_10_13.peg. MetaNetX MNXR4404.
- 2-Oxoglutarate + L-phenylalanine ⇌ L-glutamate + keto-phenylpyruvate in the cytoplasm. Phenylalanine Transaminase (EC 2.6.1.1, 2.6.1.42, 2.6.1.5, 2.6.1.57, 2.6.1.58, 2.6.1.9), encoded by 1330531.3.1056_21.peg or 1330531.3.1539_21.peg or 1330531.3.1578_16.peg or 1330531.3.1587_21.peg or 1330531.3.161_16.peg or 1330531.3.1682_20.peg or 1330531.3.2120_21.peg or 1330531.3.30_21.peg or 1330531.3.3092_21.peg or 1330531.3.3150_21.peg or 1330531.3.3498_21.peg or 1330531.3.3996_21.peg or 1330531.3.613_21.peg or 1330531.3.852_21.peg or 1330531.3.912_21.peg. Rhea 25155; KEGG R00694; MetaNetX MNXR102631.
- O2 + keto-phenylpyruvate → 2-Hydroxyphenylacetate + CO2 in the cytoplasm. Phenylpyruvate:Oxygen Oxidoreductase (Hydroxylating, Decarboxylating) (EC 1.13.11.27), encoded by L321_RS20345 or L321_RS05110. Rhea 31110; KEGG R01372; MetaNetX MNXR103126.
- O2 + L-phenylalanine + 5,6,7,8-tetrahydrobiopterin → 6,7-dihydrobiopterin + H2O + L-tyrosine in the cytoplasm. L-Phenylalanine,tetrahydrobiopterin:oxygen oxidoreductase (EC 1.14.16.1), encoded by L321_RS02790. MetaNetX MNXR83662.
- O2 + L-phenylalanine + 5,6,7,8-tetrahydrobiopterin → 4a-hydroxytetrahydrobiopterin + L-tyrosine in the cytoplasm. L-Phenylalanine, Tetrahydrobiopterin:Oxygen Oxidoreductase (4-Hydroxylating), encoded by L321_RS02790. Rhea 15904; KEGG R01518; MetaNetX MNXR102633.
- H+ + L-phenylalanine → CO2 + 2-phenylethanamine in the cytoplasm. L-Phenylalanine Carboxy-Lyase (EC 4.1.1.28, 4.1.1.53), encoded by L321_RS05120. Rhea 19720; KEGG R00699; MetaNetX MNXR102650.
- Pyrroloquinoline-quinone + Quinate → 3-Dehydroquinate + Reduced pyrroloquinoline-quinone in the cytoplasm. Quinate:pyrroloquinoline-quinone 5-oxidoreductase (EC 1.1.99.25), encoded by L321_RS20770. MetaNetX MNXR84091.
- H2O + NAD+ + phenylacetaldehyde → 2 H+ + NADH + phenylacetate in the cytoplasm. Phenylacetaldehyde:NAD+ Oxidoreductase Phenylalanine Metabolism Styrene Degradation (EC 1.2.1.5), encoded by L321_RS05010. MetaNetX MNXR652.
- ATP + CoA + phenylacetate → AMP + phenylacetyl-CoA(4-) + Diphosphate in the cytoplasm. Phenylacetate Coenzyme A Ligase (EC 6.2.1.30), encoded by L321_RS03445. Rhea 20959; KEGG R02539; MetaNetX MNXR102315.
- H2O + O2 + phenylacetyl-CoA(4-) → cis-dihydrodiol derivative of phenylacetyl-CoA in the cytoplasm. predicted multicomponent oxygenase/reductase subunit for phenylacetic acid degradation (EC 1.14.13.149), no gene assigned.
- CoA + cis-dihydrodiol derivative of phenylacetyl-CoA + H2O → Acetyl-CoA + 3-hydroxyadipyl-CoA in the cytoplasm. Beta-ketoadipyl-CoA thiolase (EC 2.3.1.16), no gene assigned.

Genes: 1330531.3.136_10_13.peg, 1330531.3.952_9.peg, L321_RS04650, L321_RS08330, L321_RS17750, L321_RS12280, L321_RS05250, L321_RS21700, L321_RS04335, 1330531.3.1056_21.peg, 1330531.3.1539_21.peg, 1330531.3.1578_16.peg, 1330531.3.1587_21.peg, 1330531.3.161_16.peg, 1330531.3.1682_20.peg, 1330531.3.2120_21.peg, 1330531.3.30_21.peg, 1330531.3.3092_21.peg, 1330531.3.3150_21.peg, 1330531.3.3498_21.peg, 1330531.3.3996_21.peg, 1330531.3.613_21.peg, 1330531.3.852_21.peg, 1330531.3.912_21.peg, L321_RS03445, L321_RS02790, L321_RS05120, L321_RS20345, L321_RS05110, 1330531.3.135_23.peg, L321_RS20770, L321_RS17115, L321_RS05255, L321_RS05415, 1330531.3.2421_1.peg, L321_RS05010